Organism: Oryza meridionalis

Inferred computationally, by protein orthology, from the curated rice pathway; names of forms and residue numbers follow that pathway's proteins.

Steps (the source gives no order):

Step 1. Formation of L-Asn catalyzed by asparagine synthase
Equation: L-Gln + L-Asp + ATP + H2O => PPi + L-Glu + L-Asn + AMP
Compartment: cytosol
Catalyst: asparagine synthetase, asparagine synthase (glutamine-hydrolyzing) activity (EC 6.3.5.4)
Where:
  L-Gln = L-glutamine zwitterion
  L-Asp = L-aspartate(1-)
  L-Glu = L-glutamate(1-)
  L-Asn = L-asparagine zwitterion
  asparagine synthetase = any of OMERI06G11810, OMERI03G12590
Follows, from another pathway: Aspartate aminotransferase

Step 2. Aspartate--ammonia ligase
Equation: L-Asp + NH3 + ATP => PPi + L-Asn + AMP
Compartment: cytosol
Catalyst: asparagine synthetase, aspartate-ammonia ligase activity (EC 6.3.1.1)

Genes (2): OMERI03G12590, OMERI06G11810

Pathway: Asparagine biosynthesis III
Plant Reactome R-OME-1119354; GO: L-asparagine biosynthetic process (GO:0070981)

Part of: Amino acid biosynthesis